A KEGG organism pathway
Organism: Nakaseomyces glabratus (Eukaryotes > Fungi > Ascomycetes > Saccharomycetes)
The steps and any description are KEGG's general ones. This genome's genes are matched to them by orthology.

Reactions
  CDP-choline => Phosphatidylcholine. CDP-choline + 1,2-Diacyl-sn-glycerol <=> CMP + Phosphatidylcholine (R01321, EC 2.7.8.2). Catalysed by diacylglycerol cholinephosphotransferase: GVI51_K09405 (2890238).
  Phosphatidate => 1,2-Diacyl-sn-glycerol. Phosphatidate + H2O <=> 1,2-Diacyl-sn-glycerol + Orthophosphate (R02239, EC 3.1.3.4). Catalysed by phosphatidate phosphatase LPIN: GVI51_F07249 (2887912); diacylglycerol diphosphate phosphatase / phosphatidate phosphatase: GVI51_H00957 (2888534), GVI51_J08305 (2889708).
  1,2-Diacyl-sn-glycerol => Phosphatidate. CTP + 1,2-Diacyl-sn-glycerol <=> CDP + Phosphatidate (R09944, EC 2.7.1.174). Catalysed by diacylglycerol kinase (CTP): GVI51_I09669 (2889272).
  Phosphatidylcholine => 1-Acyl-sn-glycero-3-phosphocholine. Phosphatidylcholine + H2O <=> 1-Acyl-sn-glycero-3-phosphocholine + Fatty acid (R01315, EC 3.1.1.4). Catalysed by TAG lipase / steryl ester hydrolase / phospholipase A2 / LPA acyltransferase: GVI51_G02233 (2888267), GVI51_K05467 (2890494).
  1-Acyl-sn-glycero-3-phosphocholine => Phosphatidylcholine. Acyl-CoA + 1-Acyl-sn-glycero-3-phosphocholine <=> CoA + Phosphatidylcholine (R01318, EC 2.3.1.23). Catalysed by lysophospholipid acyltransferase: GVI51_L04477 (2890647).
  sn-Glycerol 3-phosphate <=> Glycerone phosphate. sn-Glycerol 3-phosphate + NAD+ <=> Glycerone phosphate + NADH + H+ (R00842, EC 1.1.1.8). Catalysed by glycerol-3-phosphate dehydrogenase (NAD+): GPD2 (2886789), GPD1 (2890024).
  Acylglycerone phosphate => 1-Acyl-sn-glycerol 3-phosphate. 1-Acyl-sn-glycerol 3-phosphate + NADP+ <=> Acylglycerone phosphate + NADPH + H+ (R02756, EC 1.1.1.101). Catalysed by 1-acylglycerone phosphate reductase: GVI51_G08525 (2888197).
  1-Acyl-sn-glycerol 3-phosphate => Phosphatidate. Phosphatidate + CoA <=> 1-Acyl-sn-glycerol 3-phosphate + Acyl-CoA (R02241, EC 2.3.1.51). Catalysed by lysophosphatidate acyltransferase: GVI51_I03773 (2889098); lysophospholipid acyltransferase: GVI51_L04477; TAG lipase / steryl ester hydrolase / phospholipase A2 / LPA acyltransferase: GVI51_G02233, GVI51_K05467; 1-acylglycerol-3-phosphate O-acyltransferase: GVI51_D04917 (2887088).
  sn-Glycerol 3-phosphate <=> Glycerone phosphate. sn-Glycerol 3-phosphate + FAD <=> Glycerone phosphate + FADH2 (R00848, EC 1.1.5.3). Catalysed by glycerol-3-phosphate dehydrogenase: GVI51_H06567 (2888527).
  sn-Glycerol 3-phosphate => 1-Acyl-sn-glycerol 3-phosphate. sn-Glycerol 3-phosphate + Acyl-CoA <=> 1-Acyl-sn-glycerol 3-phosphate + CoA (R00851, EC 2.3.1.15). Catalysed by glycerol-3-phosphate O-acyltransferase / dihydroxyacetone phosphate acyltransferase: GVI51_E02629 (2887427), GVI51_K08019 (2890344).
  Phosphatidylethanolamine => 1-Acyl-sn-glycero-3-phosphoethanolamine. Phosphatidylethanolamine + H2O <=> 1-Acyl-sn-glycero-3-phosphoethanolamine + Fatty acid (R02053, EC 3.1.1.4). Catalysed by TAG lipase / steryl ester hydrolase / phospholipase A2 / LPA acyltransferase: GVI51_G02233, GVI51_K05467.
  1-Acyl-sn-glycero-3-phosphoethanolamine => Phosphatidylethanolamine. Phosphatidylethanolamine + CoA <=> 1-Acyl-sn-glycero-3-phosphoethanolamine + Acyl-CoA (R04480, EC 2.3.1.23). Catalysed by lysophospholipid acyltransferase: GVI51_L04477.
  Phosphatidylglycerol => 1,2-Diacyl-sn-glycerol + 1,2-Diacyl-sn-glycerol. Phosphatidylglycerol + H2O <=> 1,2-Diacyl-sn-glycerol + sn-Glycerol 3-phosphate (R02027, EC 3.1.4.-). Catalysed by phosphatidylglycerol phospholipase C: GVI51_E05379 (2887517).
  1-Acylglycerophosphoinositol => 1-Phosphatidyl-D-myo-inositol. Acyl-CoA + 1-Acylglycerophosphoinositol <=> CoA + 1-Phosphatidyl-D-myo-inositol (R09034, EC 2.3.1.-). Catalysed by lysophospholipid acyltransferase: GVI51_L04477.
  1-Acyl-sn-glycero-3-phosphoserine => Phosphatidylserine. Acyl-CoA + 1-Acyl-sn-glycero-3-phosphoserine <=> CoA + Phosphatidylserine (R09035, EC 2.3.1.-). Catalysed by lysophospholipid acyltransferase: GVI51_L04477.
  1-Acyl-sn-glycero-3-phosphoglycerol => Phosphatidylglycerol. Acyl-CoA + 1-Acyl-sn-glycero-3-phosphoglycerol <=> CoA + Phosphatidylglycerol (R09036, EC 2.3.1.-). Catalysed by lysophospholipid acyltransferase: GVI51_L04477.

Compounds on the reference map, across all species
Acyl-CoA; L-Serine; Acetaldehyde; sn-Glycerol 3-phosphate; Glycerone phosphate; Choline; Phosphatidylcholine; Ethanolamine; CDP-diacylglycerol; CDP-choline; Phosphatidylglycerol; Ethanolamine phosphate; Phosphatidylethanolamine; Phosphatidate; CDP-glycerol; CDP-ethanolamine; Choline phosphate; sn-Glycerol 1-phosphate; 1,2-Diacyl-sn-glycerol; sn-Glycero-3-phosphocholine; 1-Acyl-sn-glycerol 3-phosphate; 1-Phosphatidyl-D-myo-inositol; N-Methylethanolamine phosphate; sn-Glycero-3-phosphoethanolamine; Phosphatidyl-N-methylethanolamine; Acetylcholine; Phosphatidylserine; Acylglycerone phosphate; 1-Acylglycerophosphoinositol; L-Serine-phosphoethanolamine; Phosphatidylglycerophosphate; 2-Acyl-sn-glycerol 3-phosphate; 1-Acyl-sn-glycero-3-phosphocholine; 2-Acyl-sn-glycero-3-phosphocholine; Phosphatidyl-N-dimethylethanolamine; 1-Acyl-sn-glycero-3-phosphoethanolamine; 3-(O-Geranylgeranyl)-sn-glycerol 1-phosphate; 2,3-Bis-(O-geranylgeranyl)-sn-glycerol 1-phosphate; 2-Acyl-sn-glycero-3-phosphoethanolamine; 2-Acyl-sn-glycero-3-phosphoserine; Aminoacyl-phosphatidylglycerol; Cardiolipin; Triethanolamine; Diethanolamine; Phosphodimethylethanolamine; CDP-2,3-bis-(O-geranylgeranyl)-sn-glycerol; 1-Acyl-sn-glycero-3-phosphoserine; 1-Acyl-sn-glycero-3-phosphoglycerol; Monolysocardiolipin; Diacylglycerylhomoserine; Diacylglyceryl-N,N,N-trimethylhomoserine; 2,3-Bis-(O-geranylgeranyl)-sn-glycero-1-phospho-L-serine; 2,3-Bis-(O-phytanyl)-sn-glycerol 1-phosphate; Heptaprenylglyceryl phosphate; Heptaprenylglycerol; Diacetylheptaprenylglycerol

Name of this pathway: Glycerophospholipid metabolism - Nakaseomyces glabratus
KEGG pathway cgr00564
Class: Metabolism > Lipid metabolism

Modules complete in this genome
  Phosphatidylcholine (PC) biosynthesis, choline => PC (M00090)
  Phosphatidylcholine (PC) biosynthesis, PE => PC (M00091)
  Phosphatidylethanolamine (PE) biosynthesis, PA => PS => PE (M00093)

Related pathways
  Glycolysis / Gluconeogenesis; Glycine, serine and threonine metabolism; Glycerolipid metabolism; Inositol phosphate metabolism; Glycosylphosphatidylinositol (GPI)-anchor biosynthesis; Ether lipid metabolism; Pyruvate metabolism
